Regulon: LOC104098218 targets
Species: Nicotiana tomentosiformis
Database: PlantRegMap

Genes with the motif in their promoter (475):
LOC104084492 LOC104084579 LOC104084670 LOC104084768 LOC104084769 LOC104084816 LOC104085027 LOC104085036 LOC104085275 LOC104085315 LOC104085410 LOC104085474 LOC104085490 LOC104085535 LOC104085579 LOC104085696 LOC104085953 LOC104086070 LOC104086133 LOC104086139 LOC104086159 LOC104086161 LOC104086175 LOC104086180 LOC104086299
LOC104086300 LOC104086548 LOC104086593 LOC104086599 LOC104086748 LOC104086897 LOC104086924 LOC104086931 LOC104086992 LOC104087064 LOC104087160 LOC104087290 LOC104087296 LOC104087437 LOC104087471 LOC104087517 LOC104087587 LOC104087729 LOC104087785 LOC104087905 LOC104087950 LOC104088049 LOC104088155 LOC104088283 LOC104088305
LOC104088320 LOC104088405 LOC104088509 LOC104088584 LOC104088632 LOC104088653 LOC104088685 LOC104088844 LOC104088905 LOC104088997 LOC104089021 LOC104089091 LOC104089163 LOC104089165 LOC104089168 LOC104089366 LOC104089391 LOC104089426 LOC104089448 LOC104089485 LOC104089493 LOC104089497 LOC104089541 LOC104089577 LOC104089578
LOC104089658 LOC104089676 LOC104089894 LOC104089977 LOC104090364 LOC104090398 LOC104090442 LOC104090496 LOC104090545 LOC104090601 LOC104090610 LOC104090687 LOC104090701 LOC104090874 LOC104091083 LOC104091087 LOC104091142 LOC104091320 LOC104091447 LOC104091584 LOC104091590 LOC104091622 LOC104091642 LOC104091694 LOC104091778
LOC104091840 LOC104092028 LOC104092075 LOC104092266 LOC104092298 LOC104092464 LOC104092527 LOC104092631 LOC104092814 LOC104092891 LOC104092899 LOC104092962 LOC104093024 LOC104093163 LOC104093174 LOC104093212 LOC104093241 LOC104093427 LOC104093832 LOC104093954 LOC104093979 LOC104093992 LOC104094010 LOC104094046 LOC104094062
LOC104094124 LOC104094265 LOC104094400 LOC104094681 LOC104094690 LOC104094936 LOC104094949 LOC104094990 LOC104095011 LOC104095054 LOC104095118 LOC104095146 LOC104095178 LOC104095195 LOC104095247 LOC104095270 LOC104095352 LOC104095504 LOC104095512 LOC104095670 LOC104095853 LOC104096109 LOC104096186 LOC104096223 LOC104096229
LOC104096397 LOC104096444 LOC104096485 LOC104096650 LOC104096726 LOC104096859 LOC104096935 LOC104097009 LOC104097206 LOC104097226 LOC104097245 LOC104097272 LOC104097305 LOC104097350 LOC104097432 LOC104097488 LOC104097641 LOC104097645 LOC104097868 LOC104097888 LOC104097929 LOC104097958 LOC104098042 LOC104098087 LOC104098123
LOC104098124 LOC104098128 LOC104098231 LOC104098266 LOC104098319 LOC104098353 LOC104098368 LOC104098430 LOC104098584 LOC104098589 LOC104098721 LOC104098765 LOC104098951 LOC104099023 LOC104099229 LOC104099292 LOC104099304 LOC104099362 LOC104099472 LOC104099528 LOC104099537 LOC104099637 LOC104099699 LOC104099731 LOC104099854
LOC104099867 LOC104099977 LOC104100031 LOC104100115 LOC104100177 LOC104100211 LOC104100622 LOC104100687 LOC104100829 LOC104100899 LOC104100987 LOC104101144 LOC104101241 LOC104101335 LOC104101577 LOC104101582 LOC104101697 LOC104101833 LOC104101944 LOC104101978 LOC104102020 LOC104102075 LOC104102145 LOC104102248 LOC104102279
LOC104102363 LOC104102365 LOC104102392 LOC104102394 LOC104102416 LOC104102473 LOC104102507 LOC104102564 LOC104102631 LOC104102777 LOC104102778 LOC104102956 LOC104103022 LOC104103079 LOC104103119 LOC104103221 LOC104103285 LOC104103334 LOC104103417 LOC104103434 LOC104103463 LOC104103510 LOC104103599 LOC104103797 LOC104103894
LOC104104099 LOC104104122 LOC104104133 LOC104104183 LOC104104198 LOC104104235 LOC104104375 LOC104104465 LOC104104534 LOC104104549 LOC104104693 LOC104104811 LOC104104813 LOC104104934 LOC104104988 LOC104105041 LOC104105102 LOC104105201 LOC104105241 LOC104105760 LOC104106066 LOC104106104 LOC104106117 LOC104106354 LOC104106362
LOC104106605 LOC104106711 LOC104106835 LOC104106868 LOC104106873 LOC104106909 LOC104106918 LOC104107022 LOC104107142 LOC104107273 LOC104107742 LOC104107794 LOC104107969 LOC104108069 LOC104108113 LOC104108208 LOC104108256 LOC104108279 LOC104108282 LOC104108321 LOC104108387 LOC104108471 LOC104108544 LOC104108744 LOC104108786
LOC104108832 LOC104108861 LOC104109053 LOC104109095 LOC104109374 LOC104109464 LOC104109528 LOC104109613 LOC104109719 LOC104109746 LOC104109808 LOC104109827 LOC104109836 LOC104109911 LOC104110108 LOC104110294 LOC104110366 LOC104110683 LOC104110902 LOC104110984 LOC104111105 LOC104111143 LOC104111223 LOC104111333 LOC104111365
LOC104111371 LOC104111395 LOC104111412 LOC104111526 LOC104111601 LOC104111632 LOC104111676 LOC104111700 LOC104111848 LOC104112043 LOC104112049 LOC104112090 LOC104112212 LOC104112276 LOC104112333 LOC104112343 LOC104112350 LOC104112356 LOC104112434 LOC104112569 LOC104112584 LOC104112710 LOC104112893 LOC104112932 LOC104112954
LOC104113113 LOC104113290 LOC104113374 LOC104113448 LOC104113578 LOC104113582 LOC104113666 LOC104113681 LOC104113688 LOC104113786 LOC104113919 LOC104114151 LOC104114163 LOC104114220 LOC104114278 LOC104114289 LOC104114357 LOC104114377 LOC104114401 LOC104114415 LOC104114416 LOC104114432 LOC104114533 LOC104114668 LOC104114670
LOC104114717 LOC104114773 LOC104114879 LOC104114913 LOC104114926 LOC104115082 LOC104115087 LOC104115152 LOC104115318 LOC104115579 LOC104115602 LOC104115780 LOC104115876 LOC104115922 LOC104115944 LOC104115970 LOC104116100 LOC104116139 LOC104116380 LOC104116431 LOC104116484 LOC104116507 LOC104116581 LOC104116582 LOC104116803
LOC104116905 LOC104116953 LOC104117045 LOC104117053 LOC104117054 LOC104117107 LOC104117214 LOC104117217 LOC104117261 LOC104117286 LOC104117387 LOC104117482 LOC104117566 LOC104117633 LOC104117670 LOC104117675 LOC104117789 LOC104117842 LOC104117853 LOC104117918 LOC104117937 LOC104118059 LOC104118063 LOC104118194 LOC104118391
LOC104118486 LOC104118656 LOC104118784 LOC104118820 LOC104118835 LOC104119175 LOC104119284 LOC104119297 LOC104119409 LOC104119436 LOC104119651 LOC104119660 LOC104119723 LOC104119753 LOC104119921 LOC104119924 LOC104119963 LOC104119983 LOC104120076 LOC104120119 LOC104120207 LOC104120266 LOC104120388 LOC104120507 LOC104120554
LOC104120599 LOC104120798 LOC104120868 LOC104120880 LOC104121007 LOC104121042 LOC104121045 LOC104121161 LOC104121194 LOC104121214 LOC104121216 LOC104121341 LOC104121342 LOC104121425 LOC104121439 LOC104121636 LOC104121671 psaB TRNAA-AGC TRNAE-CUC TRNAG-UCC TRNAP-UGG TRNAR-CCU TRNAS-AGA TRNAS-GCU
